A KEGG organism pathway
Organism: Nipponia nippon (crested ibis) (Eukaryotes > Animals > Birds > other Neoaves)
Derived from the reference map by orthology, which does not show that the pathway is active here.

## Reactions
- Phenylpyruvate <=> L-Phenylalanine. L-Phenylalanine + 2-Oxoglutarate <=> Phenylpyruvate + L-Glutamate (R00694, EC 2.6.1.1, 2.6.1.5). Catalysed by tyrosine aminotransferase: TAT (104023550); aspartate aminotransferase, cytoplasmic: GOT1 (104013747); aspartate aminotransferase, mitochondrial: GOT2 (104017446).
- Phenylpyruvate => 2-Hydroxyphenylacetate. Phenylpyruvate + Oxygen <=> 2-Hydroxyphenylacetate + CO2 (R01372, EC 1.13.11.27). Catalysed by 4-hydroxyphenylpyruvate dioxygenase: HPD (104020778).
- Phenylacetaldehyde <=> Phenylacetic acid. Phenylacetaldehyde + NAD+ + H2O <=> Phenylacetic acid + NADH + H+ (R02536, EC 1.2.1.5). Catalysed by aldehyde dehydrogenase (NAD(P)+): 104009022, ALDH3B1 (104020535).
- Phenylacetaldehyde <=> Phenylacetic acid. Phenylacetaldehyde + NADP+ + H2O <=> Phenylacetic acid + NADPH + H+ (R02537, EC 1.2.1.5). Catalysed by aldehyde dehydrogenase (NAD(P)+): 104009022, ALDH3B1.
- Phenylpyruvate <=> 2-Hydroxy-3-phenylpropenoate (R01378, EC 5.3.2.1). Catalysed by phenylpyruvate tautomerase: MIF (104011431).
- L-Phenylalanine => Phenylpyruvate. L-Phenylalanine + H2O + Oxygen <=> Phenylpyruvate + Ammonia + Hydrogen peroxide (R00689, EC 1.4.3.2). Catalysed by L-amino-acid oxidase: IL4I1 (104011855).
- L-Phenylalanine => Phenethylamine. L-Phenylalanine <=> Phenethylamine + CO2 (R00699, EC 4.1.1.28). Catalysed by aromatic-L-amino-acid/L-tryptophan decarboxylase: 104017967, DDC (104018896).
- Phenethylamine <=> Phenylacetaldehyde. Phenethylamine + Oxygen + H2O <=> Phenylacetaldehyde + Ammonia + Hydrogen peroxide (R02613, EC 1.4.3.21, 1.4.3.4). Catalysed by monoamine oxidase: 104015758, 104015759; primary-amine oxidase: 104009940, AOC2 (104009941), AOC3 (104009942).
- L-Phenylalanine => L-Tyrosine. Tetrahydrobiopterin + L-Phenylalanine + Oxygen <=> Dihydrobiopterin + L-Tyrosine + H2O (R01795, EC 1.14.16.1). Catalysed by phenylalanine-4-hydroxylase: PAH (104013357).

The pathway described above: Phenylalanine metabolism - Nipponia nippon (crested ibis)
KEGG pathway nni00360
Class: Metabolism > Amino acid metabolism
